LPS core biosynthesis in Asticcacaulis biprosthecium C19

Class: Bacterial outer membrane biogenesis. Proteins placed by automatic annotation (unreviewed entries).

Member: lipid IVA 3-deoxy-D-manno-octulosonic acid transferase (EC 2.4.99.12). Genes: waaA (ABI_40100, F4QS73)
  lipid IVA (E. coli) + CMP-3-deoxy-beta-D-manno-octulosonate = alpha-Kdo-(2->6)-lipid IVA (E. coli) + CMP + H(+) [RHEA:28066]
